Energy Metabolism in Desulfohalobium retbaense DSM 5692
Subsystem of EMBL GEMs Desulfohalobium retbaense DSM 5692, a genome-scale metabolic model of Desulfohalobium retbaense DSM 5692. It holds 5 reactions and 9 genes.
The model file names no subsystems; reactions are grouped by the subsystem or pathway that their identifiers have in BiGG, VMH, KEGG or MetaCyc, so a group may be only a fragment of its pathway.

- Ferrocytochrome c C42H53FeN8O6S2 + Ferricytochrome c ⇌ Ferricytochrome b + Ferrocytochrome C in the cytosol. Cytochrome b Cytochrome c electron transfer, encoded by WP_015752312.1.
- Menaquinol 8 [cytosol] + 2 Ferricytochrome b [cytosol] → Menaquinone 8 [cytosol] + 2 H+ [periplasm] + 2 Ferrocytochrome c C42H53FeN8O6S2 [cytosol]. Cytochrome b Menaquinone oxidoreductase, encoded by WP_015750627.1.
- 3 H+ [cytosol] + Menaquinone 8 [cytosol] + Formate [periplasm] → Menaquinol 8 [cytosol] + CO2 [periplasm] + 2 H+ [periplasm]. Formate Dehydrogenase (menaquinone-8) (periplasm) 2 protons (EC 1.2.2.1), encoded by WP_015750687.1 and WP_015750740.1 and WP_015751324.1 and WP_015751325.1.
- NADH + 2 Rubredoxin oxidized → H+ + NAD+ + 2 Rubredoxin reduced in the cytosol. Rubredoxin oxidoreductase, encoded by WP_015750600.1 and WP_015752679.1.
- 4 H+ + O2 + 4 Rubredoxin reduced → 2 H2O + 4 Rubredoxin oxidized in the cytosol. Rubredoxin oxygen reductase, encoded by WP_015750599.1 and WP_015750600.1.